oxygenic photosynthesis

Organism: Synechococcus elongatus PCC 7942
Source: SynelCyc 26.5
This pathway was predicted computationally in this organism.

Identifier: PHOTOALL-PWY
Synonyms: C3 photosynthesis
Pathway class: Photosynthesis
Sub-pathways: Calvin-Benson-Bassham cycle; photosynthesis light reactions
Linked pathways: CO2 -> CO2 input
Evidence: computational

Reactions in order:
[photosynthesis light reactions]
1. hν [cytosol] + 2 plastoquinone + 4 H+ [out] + 2 H2O [in] => 2 plastoquinol + 4 H+ [in] + oxygen [in] (EC 1.10.3.9; PSII-RXN)
   enzyme: Photosystem II S4 domain protein, encoded by SYNPCC7942_1503
   enzyme: putative photosystem II PsbZ protein, encoded by psbZ (SYNPCC7942_2245); located in thylakoid membrane (sensu Cyanobacteria)
   enzyme: photosystem II, encoded by psbX (SYNPCC7942_2016) + psbW (SYNPCC7942_2478) + psbV (SYNPCC7942_2010) + psbL (SYNPCC7942_1175) + psbK (SYNPCC7942_0456) + psbJ (SYNPCC7942_1174) + psbI (SYNPCC7942_1705) + psbU (SYNPCC7942_1882) + psbT (SYNPCC7942_0696) + psbO (SYNPCC7942_0294) + psbN (SYNPCC7942_0224) + psbM (SYNPCC7942_0699) + psbH (SYNPCC7942_0225) + psbC (SYNPCC7942_0656) + psbB (SYNPCC7942_0697) + psbE (SYNPCC7942_1177) + psbF (SYNPCC7942_1176) + psbA1 (SYNPCC7942_0424) + psbD1 (SYNPCC7942_0655); evidence: experimental, PMID 17052167
   enzyme: photosystem II D2 protein, encoded by psbD2 (SYNPCC7942_1637); located in thylakoid membrane (sensu Cyanobacteria)
   enzyme: photosystem II PsbY protein, encoded by psbY (SYNPCC7942_1962); located in thylakoid membrane (sensu Cyanobacteria)
   enzyme: photosystem II D1 protein, encoded by psbA3 (SYNPCC7942_0893), psbA2 (SYNPCC7942_1389); located in thylakoid membrane (sensu Cyanobacteria)
2. a plastoquinol + 2 oxidized plastocyanin [in] + 2 H+ [out] => a plastoquinone + 2 reduced plastocyanin [in] + 4 H+ [in] (EC 1.10.9.1; PLASTOQUINOL--PLASTOCYANIN-REDUCTASE-RXN)
   enzyme: plastoquinol-plastocyanin reductase, encoded by petA (SYNPCC7942_1231) + petB (SYNPCC7942_2331) + petN (SYNPCC7942_0475) + petG (SYNPCC7942_1479) + petD (SYNPCC7942_2332) + petM (SYNPCC7942_2426) + petC (SYNPCC7942_1232); evidence: computational
3. hν [cytosol] + a reduced plastocyanin [in] + an oxidized ferredoxin [iron-sulfur] cluster [out] => an oxidized plastocyanin [in] + a reduced ferredoxin [iron-sulfur] cluster [out] (EC 1.97.1.12; RXN-15479)
   enzyme: photosystem I, encoded by psaA (SYNPCC7942_2049) + psaB (SYNPCC7942_2048) + psaC (SYNPCC7942_0535) + psaD (SYNPCC7942_1002) + psaE (SYNPCC7942_1322) + psaF (SYNPCC7942_1250) + psaI (SYNPCC7942_2343) + psaJ (SYNPCC7942_1249) + psaK (SYNPCC7942_0407) + psaL (SYNPCC7942_2342)
4. 2 reduced ferredoxin [iron-sulfur] cluster [out] + H+ [in] + NADP+ [in] => 2 oxidized ferredoxin [iron-sulfur] cluster [out] + NADPH [in] (EC 1.18.1.2; 1.18.1.2-RXN)
   enzyme: ferredoxin-NADP oxidoreductase, encoded by petH (SYNPCC7942_0978); cofactors: FAD; located in thylakoid membrane (sensu Cyanobacteria)
[Calvin-Benson-Bassham cycle]
5. glycerone phosphate + D-glyceraldehyde 3-phosphate <=> fructose 1,6-bisphosphate (EC 4.1.2.13; F16ALDOLASE-RXN)
   enzyme: fructose-bisphosphate aldolase, encoded by cbbA (SYNPCC7942_1443)
   follows step 13
6. fructose 1,6-bisphosphate + H2O => β-D-fructofuranose 6-phosphate + phosphate (EC 3.1.3.11; F16BDEPHOS-RXN)
   enzyme: fructose-1,6-bisphosphatase, encoded by fbpI (SYNPCC7942_0505); inhibited by AMP; Km fructose 1,6-bisphosphate 52 µM; evidence: experimental, PMID 8837735, 11223530
   enzyme: fructose-1,6-bisphosphatase, encoded by fbp (SYNPCC7942_2335); Km fructose 1,6-bisphosphate 25 µM; evidence: experimental, PMID 8837735
7. β-D-fructofuranose 6-phosphate + D-glyceraldehyde 3-phosphate <=> D-erythrose 4-phosphate + D-xylulose 5-phosphate (EC 2.2.1.1; 2TRANSKETO-RXN)
   enzyme: transketolase, encoded by tktA (SYNPCC7942_0538)
8. D-xylulose 5-phosphate <=> D-ribulose 5-phosphate (EC 5.1.3.1; RIBULP3EPIM-RXN)
   enzyme: ribulose-phosphate 3-epimerase, encoded by cbbE (SYNPCC7942_0604)
   follows step 16
9. D-ribulose 5-phosphate + ATP => H+ + D-ribulose-1,5-bisphosphate + ADP (EC 2.7.1.19; PHOSPHORIBULOKINASE-RXN)
   enzyme: phosphoribulokinase, encoded by prk (SYNPCC7942_0977); inhibited by 5,5'-dithio-bis-2-nitrobenzoate; evidence: experimental, PMID 12668773
   follows step 17
10. D-ribulose-1,5-bisphosphate + CO2 + H2O => 2 3-phospho-D-glycerate + 2 H+ (EC 4.1.1.39; RIBULOSE-BISPHOSPHATE-CARBOXYLASE-RXN)
   enzyme: ribulose-bisphosphate carboxylase, encoded by cbbS (SYNPCC7942_1427) + cbbL (SYNPCC7942_1426); evidence: experimental
11. 3-phospho-D-glycerate + ATP <=> 1,3-bisphospho-D-glycerate + ADP (EC 2.7.2.3; PHOSGLYPHOS-RXN)
   enzyme: Phosphoglycerate kinase, encoded by pgk (SYNPCC7942_1116); located in cytosol
12. H+ + NADPH + 1,3-bisphospho-D-glycerate => phosphate + NADP+ + D-glyceraldehyde 3-phosphate (EC 1.2.1.13; 1.2.1.13-RXN)
   enzyme: NADP-dependent glyceraldehyde-3-phosphate dehydrogenase, encoded by gap2 (SYNPCC7942_1742); Km NADPH 62 µM; evidence: experimental, PMID 8687418
13. D-glyceraldehyde 3-phosphate <=> glycerone phosphate (EC 5.3.1.1; TRIOSEPISOMERIZATION-RXN)
   enzyme: triosephosphate isomerase, encoded by tpiA (SYNPCC7942_1261); located in cytosol
14. glycerone phosphate + D-erythrose 4-phosphate => D-sedoheptulose-1,7-bisphosphate (EC 4.1.2; SEDOBISALDOL-RXN)
   enzyme: sedoheptulose bisphosphate aldolase, encoded by cbbA (SYNPCC7942_1443); evidence: computational, PMID 15189570
15. H2O + D-sedoheptulose-1,7-bisphosphate => D-sedoheptulose 7-phosphate + phosphate (EC 3.1.3.37; SEDOHEPTULOSE-BISPHOSPHATASE-RXN)
   enzyme: sedoheptulose bisphosphatase, encoded by fbpI (SYNPCC7942_0505); inhibited by AMP; evidence: experimental, PMID 8837735, 11223530
16. D-sedoheptulose 7-phosphate + D-glyceraldehyde 3-phosphate <=> D-ribose 5-phosphate + D-xylulose 5-phosphate (EC 2.2.1.1; 1TRANSKETO-RXN)
   enzyme: transketolase, encoded by tktA (SYNPCC7942_0538)
17. D-ribose 5-phosphate <=> D-ribulose 5-phosphate (EC 5.3.1.6; RIB5PISOM-RXN)
   enzyme: ribose 5-phosphate isomerase, encoded by rpiA (SYNPCC7942_0584)

Genes (56): SYNPCC7942_1503, psbZ, psbX, psbW, psbV, psbL, psbK, psbJ, psbI, psbU, psbT, psbO, psbN, psbM, psbH, psbC, psbB, psbE, psbF, psbA1, psbD1, psbD2, psbY, psbA3, psbA2, petA, petB, petN, petG, petD, petM, petC, psaA, psaB, psaC, psaD, psaE, psaF, psaI, psaJ, psaK, psaL, petH, cbbA, fbpI, fbp, tktA, cbbE, prk, cbbS, cbbL, pgk, gap2, tpiA, rpiA, petF3
